# Acarbose and validamycin biosynthesis - Microbacterium oxydans
KEGG pathway moy00525
Organism: Microbacterium oxydans (Prokaryotes > Bacteria > Actinomycetota > Microbacterium)
The steps and any description are KEGG's general ones. This genome's genes are matched to them by orthology.
Class: Metabolism > Biosynthesis of other secondary metabolites

## Reactions
- Acarbose => Acarbose 7IV-phosphate. ATP + Acarbose <=> ADP + Acarbose 7IV-phosphate (R11184, EC 2.7.1.187). Catalysed by acarbose 7IV-phosphotransferase: acbK (CVS54_01240).
- D-Glucose 1-phosphate => dTDP-glucose. dTTP + D-Glucose 1-phosphate <=> Diphosphate + dTDP-glucose (R02328, EC 2.7.7.24). Catalysed by glucose-1-phosphate thymidylyltransferase: rmlA_1 (CVS54_02374), rmlA_2 (CVS54_02404).
- dTDP-glucose => dTDP-4-oxo-6-deoxy-D-glucose. dTDP-glucose <=> dTDP-4-oxo-6-deoxy-D-glucose + H2O (R06513, EC 4.2.1.46). Catalysed by dTDP-glucose 4,6-dehydratase: rmlB_1 (CVS54_02375), rmlB_2 (CVS54_02405).
